Organism: Digitaria exilis
Source: MapMan bin assignment (PLAZA 5.0)

Genes assigned to this bin (2):
- Dexi5B01G0037450
- Dexi5A01G0037590

MapMan bin: Photosynthesis > photophosphorylation > chlororespiration > NADH dehydrogenase-like (NDH) complex > subcomplex B > component PnsB5/NDH18
Identifier: 1.1.8.1.3.5
Parent bin: Photosynthesis > photophosphorylation > chlororespiration > NADH dehydrogenase-like (NDH) complex > subcomplex B
